One subsystem of EMBL GEMs Rhodothermus marinus DSM 4252, a genome-scale metabolic model of Rhodothermus marinus DSM 4252: 11 reactions and 15 genes.
The model file names no subsystems; reactions are grouped by the subsystem or pathway that their identifiers have in BiGG, VMH, KEGG or MetaCyc, so a group may be only a fragment of its pathway.

1. Alanyl aminopeptidase (cys-gly), EC 3.4.13.18
   Cys-Gly + H2O => L-Cysteine + Glycine  (cytosol)
   Genes: WP_012842903.1 or WP_012843226.1 or WP_012844207.1

2. Cysteine Desulfhydrase, EC 4.4.1.8
   L-Cysteine + H2O => Hydrogen sulfide + Ammonium + Pyruvate  (cytosol)
   Genes: WP_012843679.1 or WP_012844164.1 or WP_012844442.1

3. Cysteine synthase, EC 2.5.1.65
   O-Acetyl-L-serine + Hydrogen sulfide => Acetate + L-Cysteine + H+  (cytosol)
   Genes: WP_012843435.1 or WP_012844174.1

4. Cysteine desulfurase
   L-Cysteine => L-Alanine + Sulfur  (cytosol)
   Genes: WP_012843226.1

5. Sulfate adenyltransferase, EC 2.7.7.4
   ATP + GTP + H2O + Sulfate => Adenosine 5'-phosphosulfate + GDP + Phosphate + Diphosphate  (cytosol)
   Genes: WP_012843604.1

6. Adenylyl-sulfate kinase, EC 2.7.1.25
   Adenosine 5'-phosphosulfate + ATP => ADP + H+ + 3'-Phosphoadenylyl sulfate  (cytosol)
   Genes: WP_012843629.1

7. Phosphoadenylyl-sulfate reductase (thioredoxin), EC 1.8.4.8
   3'-Phosphoadenylyl sulfate + Reduced thioredoxin => 2 H+ + Adenosine 3',5'-bisphosphate + Sulfite + Oxidized thioredoxin  (cytosol)
   Genes: WP_012842698.1 or WP_012842783.1

8. 3',5'-bisphosphate nucleotidase, EC 3.1.3.7
   H2O + Adenosine 3',5'-bisphosphate => AMP + Phosphate  (cytosol)
   Genes: WP_012844449.1

9. Serine O-acetyltransferase, EC 2.3.1.30
   Acetyl-CoA + L-Serine <=> O-Acetyl-L-serine + CoA  (cytosol)
   Genes: WP_012844780.1

10. O-acetyl-L-serine sulfhydrylase, EC 2.5.1.47
   O-Acetyl-L-serine + Thiosulfate => Acetate + S-Sulfo-L-cysteine  (cytosol)
   Genes: WP_012843297.1 or WP_012844174.1

11. S-sulfo-L-cysteine sulfite lyase
   2 Reduced glutathione + S-Sulfo-L-cysteine => L-Cysteine + Oxidized glutathione + H+ + Sulfite  (cytosol)

Subsystem: Cysteine Metabolism